DTTP biosynthesis in Flavobacterium magnum

Class: Pyrimidine metabolism. Proteins placed by automatic annotation (unreviewed entries).

Member: thymidylate synthase (EC 2.1.1.45). Genes: thyA (HYN48_05710, A0A2S0RE99)
  dUMP + (6R)-5,10-methylene-5,6,7,8-tetrahydrofolate = 7,8-dihydrofolate + dTMP [RHEA:12104]
